One CAZy family.
Mechanism: Retaining a
Clan: GH-H
3D Structure Status: ( β / α ) 8 barrel
Catalytic Nucleophile/Base: Asp (experimental)
Catalytic Proton Donor: Glu (experimental)

Activities (name, then the residues and bonds around the reacting bond, then the reactant):
EC 3.2.1.10: oligo exo-a-1,6-glucosidase [aDGlcp 1,6 aDGlcp 1,X aDGlcp H2O
EC 3.2.1.20: a-glucosidase [aDGlcp 1,X alcohol H2O
EC 3.2.1.70: dextran exo-a-1,6-glucosidase [aDGlcp 1,6 aDGlcp 1,6 aDGlcp H2O
EC 2.4.1.-: sucrose a-transglucosidase [aDGlcp 1,X alcohol a-1,2-bDFruf]
Characterized enzymes:
α-glucosidase / maltase (MalT;AO090038000234), EC 3.2.1.20 - Aspergillus oryzae RIB40; GenBank BAB59003.1; UniProt Q2U314, Q96WT4
α-1,6-glucosidase / glucodextranase (GlcA), EC 3.2.1.70 - Aspergillus parasiticus SU-1; GenBank AAF26276.1; UniProt Q6UEE8
α-glucosidase (Mal2;Mal1), EC 3.2.1.20 - Candida albicans; GenBank AAA34350.2; UniProt C4YN96, Q02751
α-glucosidase (maltase mal22), EC 3.2.1.20 - Kluyveromyces lactis; GenBank CAB46746.1; UniProt Q9Y844
α-glucosidase (MAL1), EC 3.2.1.20 - Pichia angusta CBS4732; GenBank AAF69018.1; UniProt Q9P8G8
α-glucosidase (Mal6S;Mal62), EC 3.2.1.20 - Saccharomyces carlsbergensis CB11; GenBank AAA34757.1; UniProt P07265
oligo-α-1,6-glucosidase, EC 3.2.1.10 - Saccharomyces cerevisiae D-346; GenBank BAD00094.1; UniProt E1AFY6, P53051, Q76CZ0
α-glucosidase (Ima4;Fsp2;YJL221C), EC 3.2.1.20 - Saccharomyces cerevisiae S288c; GenBank CAA83990.1; UniProt E1AFY9, P0CW40, P0CW41, P40439
α-glucosidase (Ima2;IMA2;YOL157c), EC 3.2.1.20 - Saccharomyces cerevisiae S288c; GenBank CAA99179.1; UniProt E1AFY7, Q08295
oligo-α-1,6-glucosidase / isomaltase (Ima1;IMA1;Fsp2;YGR287c), EC 3.2.1.10 - Saccharomyces cerevisiae S288c; GenBank BAA07818.1; UniProt E1AFY6, P53051; PDB 3A47, 3A4A, 3AJ7, 3AXH, 3AXI
α-glucosidase (Mal1S;Mal12;YGR292W), EC 3.2.1.20 - Saccharomyces cerevisiae S288c; GenBank CAA97325.1; UniProt E1AFY8, P53341
α-glucosidase (AGL;Mal3S;Mal32;YBR299W;YBR2117), EC 3.2.1.20 - Saccharomyces cerevisiae S288c; GenBank CAA85264.1; UniProt P38158
α-glucosidase (Ima3;IMA3;YIL172C), EC 3.2.1.20 - Saccharomyces cerevisiae S288c; GenBank CAA87020.1; UniProt E1AFY9, P0CW40, P0CW41, P40439
α-glucosidase (Ima5;IMA5;YJL216c), EC 3.2.1.20 - Saccharomyces cerevisiae S288c; GenBank CAA83995.1; UniProt P40884
maltase (BaAG2), EC 3.2.1.20 - Blastobotrys adeninivorans CBS 8244; GenBank UCK59535.1; PDB 7P01, 7P07
α-1,4-glucosidase / α-transglucosidase (Mg-aGlu;AlphaglU), EC 3.2.1.20, 2.4.1.- - Metschnikowia gruessii; GenBank QLP89118.1; UniProt A0A7D6JVY3
α-1,4-glucosidase (Mr-aGlu;AlphaglU), EC 3.2.1.20, 2.4.1.- - Metschnikowia reukaufii; GenBank QLP89119.1; UniProt A0A7D6JPT0

The entry described above is Glycoside Hydrolase family GH13_40.